Lysine biosynthesis I

Organism: Solanum lycopersicum
Source: Plant Reactome R-SLY-1119273; GO: obsolete L-lysine biosynthetic process via diaminopimelate and N-succinyl-2-amino-6-ketopimelate (GO:0033359)

Inferred computationally, by protein orthology, from the curated rice pathway; names of forms and residue numbers follow that pathway's proteins.

Part of: Amino acid biosynthesis

Steps in order:

Reaction 1: aspartate kinase
Inputs: L-Asp + ATP
Outputs: L-aspartyl-4-phosphate + ADP
Takes place in: cytosol
Catalysed by: aspartate kinase, aspartate kinase activity (EC 2.7.2.4)
Where:
  L-Asp = L-aspartate(1-)
  L-aspartyl-4-phosphate = 4-phospho-L-aspartic acid
  aspartate kinase = any of LOC101258399, Homologues of bifunctional aspartokinase/homoserine dehydrogenase (LOC_OS08G25390.1)
  Homologues of bifunctional aspartokinase/homoserine dehydrogenase (LOC_OS08G25390.1) = any of LOC101258465, LOC101264587
Followed by: step 2
Leads on, in another pathway, to: aspartate-semialdehyde dehydrogenase plastidic (in Lysine biosynthesis VI)

Reaction 2: aspartate-semialdehyde dehydrogenase
Inputs: L-aspartyl-4-phosphate + NADPH + H+
Outputs: L-aspartate-semialdehyde + NADP+ + Pi
Takes place in: cytosol
Catalysed by: aspartate-semialdehyde dehydrogenase, aspartate-semialdehyde dehydrogenase (NADP+) activity (EC 1.2.1.11)
Where:
  L-aspartate-semialdehyde = L-aspartic 4-semialdehyde
  aspartate-semialdehyde dehydrogenase = any of NAGPR, LOC101258686
Followed by: step 3
Leads on, in another pathway, to: homoserine dehydrogenase (in Homoserine biosynthesis)

Reaction 3: dihydrodipicolinate synthase
Inputs: L-aspartate-semialdehyde + PYR
Outputs: L-2,3-dihydrodipicolinate + 2 H2O
Takes place in: cytosol
Catalysed by: Homologues of dihydrodipicolinate synthase (LOC_OS04G48540.1), 4-hydroxy-tetrahydrodipicolinate synthase activity (EC 4.3.3.7)
Where:
  PYR = pyruvate
  L-2,3-dihydrodipicolinate = (S)-2,3-dihydrodipicolinic acid
  Homologues of dihydrodipicolinate synthase (LOC_OS04G48540.1) = any of LOC101250089, Solyc10g083110.2
Followed by: step 4
Leads on, in another pathway, to: dihydrodipicolinate reductase plastidic (in Lysine biosynthesis VI)

Reaction 4: dihydrodipicolinate reductase
Inputs: L-2,3-dihydrodipicolinate + NAD(P)H + H+
Outputs: tetrahydrodipicolinate + NAD(P)+
Takes place in: cytosol
Catalysed by: dihydrodipicolinate reductase, 4-hydroxy-tetrahydrodipicolinate reductase activity (EC 1.17.1.8)
Where:
  NAD(P)H = any of NADH, NADPH
  tetrahydrodipicolinate = (S)-2,3,4,5-tetrahydrodipicolinate(2-)
  NAD(P)+ = any of NAD+, NADP+
  dihydrodipicolinate reductase = any of LOC101265206, NAGPR, LOC101253321, LOC101252442, Homologues of glyceraldehyde-3-phosphate dehydrogenase (LOC_OS04G40950.1), LOC101256813, Homologues of glyceraldehyde-3-phosphate dehydrogenase (LOC_OS08G03290.1)
  Homologues of glyceraldehyde-3-phosphate dehydrogenase (LOC_OS04G40950.1) = any of LOC101249641, Solyc01g098950.2, GAPC2, LOC101255800, Solyc03g111010.3
  Homologues of glyceraldehyde-3-phosphate dehydrogenase (LOC_OS08G03290.1) = any of LOC101249641, Solyc01g098950.2, GAPC2, LOC101255800, Solyc03g111010.3
Leads on, in another pathway, to: diaminopimelate aminotransferase plastidic (in Lysine biosynthesis VI)

Members (16): GAPC2, LOC101249641, LOC101250089, LOC101252442, LOC101253321, LOC101255800, LOC101256813, LOC101258399, LOC101258465, LOC101258686, LOC101264587, LOC101265206, NAGPR, Solyc01g098950.2, Solyc03g111010.3, Solyc10g083110.2